Citrate cycle (TCA cycle) - Vagococcus penaei
KEGG pathway vpi00020
Organism: Vagococcus penaei (Prokaryotes > Bacteria > Bacilli > Vagococcus)
Derived from the reference map by orthology, which does not show that the pathway is active here.
Class: Metabolism > Carbohydrate metabolism

The citrate cycle (TCA cycle, Krebs cycle) is an important aerobic pathway for the final steps of the oxidation of carbohydrates and fatty acids. The cycle starts with acetyl-CoA, the activated form of acetate, derived from glycolysis and pyruvate oxidation for carbohydrates and from beta oxidation of fatty acids. The two-carbon acetyl group in acetyl-CoA is transferred to the four-carbon compound of oxaloacetate to form the six-carbon compound of citrate. In a series of reactions two carbons in citrate are oxidized to CO2 and the reaction pathway supplies NADH for use in the oxidative phosphorylation and other metabolic processes. The pathway also supplies important precursor metabolites including 2-oxoglutarate. At the end of the cycle the remaining four-carbon part is transformed back to oxaloacetate. According to the genome sequence data, many organisms seem to lack genes for the full cycle, but contain genes for specific segments.

Pyruvate oxidation, pyruvate => acetyl-CoA (module M00307, complete in this genome):
Step 1: Pyruvate + Thiamin diphosphate => 2-(alpha-Hydroxyethyl)thiamine diphosphate. Pyruvate + Thiamin diphosphate <=> 2-(alpha-Hydroxyethyl)thiamine diphosphate + CO2 (R00014, EC 1.2.4.1). Catalysed by pyruvate dehydrogenase E1 component subunit alpha: BW732_01665, BW732_02750; pyruvate dehydrogenase E1 component subunit beta: BW732_02745, BW732_01660.
Step 2: 2-(alpha-Hydroxyethyl)thiamine diphosphate + Enzyme N6-(lipoyl)lysine <=> [Dihydrolipoyllysine-residue acetyltransferase] S-acetyldihydrolipoyllysine + Thiamin diphosphate (R03270, EC 1.2.4.1). Catalysed by pyruvate dehydrogenase E1 component subunit alpha: BW732_01665, BW732_02750; pyruvate dehydrogenase E1 component subunit beta: BW732_02745, BW732_01660.
Step 3: [Dihydrolipoyllysine-residue acetyltransferase] S-acetyldihydrolipoyllysine <=> Acetyl-CoA + Enzyme N6-(dihydrolipoyl)lysine. Acetyl-CoA + Enzyme N6-(dihydrolipoyl)lysine <=> CoA + [Dihydrolipoyllysine-residue acetyltransferase] S-acetyldihydrolipoyllysine (R02569, EC 2.3.1.12). Catalysed by pyruvate dehydrogenase E2 component (dihydrolipoyllysine-residue acetyltransferase): BW732_02740, BW732_03255, BW732_01655.
- Alternative to steps 1-3: Pyruvate => Acetyl-CoA. Pyruvate + CoA + NAD+ <=> Acetyl-CoA + CO2 + NADH + H+ (R00209, EC 1.2.1.104). Catalysed by pyruvate dehydrogenase E1 component subunit alpha: BW732_01665, BW732_02750; pyruvate dehydrogenase E1 component subunit beta: BW732_02745, BW732_01660; dihydrolipoyl dehydrogenase: BW732_01650, BW732_10980, BW732_03270; pyruvate dehydrogenase E2 component (dihydrolipoyllysine-residue acetyltransferase): BW732_02740, BW732_03255, BW732_01655. Alternatively: 2 Reduced ferredoxin + Acetyl-CoA + CO2 + 2 H+ <=> 2 Oxidized ferredoxin + Pyruvate + CoA (R01196, EC 1.2.7.1). Catalysed by pyruvate-ferredoxin/flavodoxin oxidoreductase: BW732_09860. Alternatively: Pyruvate + CoA + Oxidized flavodoxin <=> Acetyl-CoA + CO2 + Reduced flavodoxin (R10866, EC 1.2.8.1). Catalysed by pyruvate-ferredoxin/flavodoxin oxidoreductase: BW732_09860.
Step 4: Enzyme N6-(dihydrolipoyl)lysine <=> Enzyme N6-(lipoyl)lysine. Enzyme N6-(dihydrolipoyl)lysine + NAD+ <=> Enzyme N6-(lipoyl)lysine + NADH + H+ (R07618, EC 1.8.1.4). Catalysed by dihydrolipoyl dehydrogenase: BW732_01650, BW732_10980, BW732_03270.

Further reactions:
- Oxaloacetate => Phosphoenolpyruvate. ATP + Oxaloacetate <=> ADP + Phosphoenolpyruvate + CO2 (R00341, EC 4.1.1.49). Catalysed by phosphoenolpyruvate carboxykinase (ATP): BW732_04595.
- Pyruvate => Oxaloacetate. ATP + Pyruvate + HCO3- <=> ADP + Orthophosphate + Oxaloacetate (R00344, EC 6.4.1.1). Catalysed by pyruvate carboxylase: BW732_02655.

Compounds on the reference map, across all species:
Pyruvate; Acetyl-CoA; 2-Oxoglutarate; Oxaloacetate; Succinate; Thiamin diphosphate; Phosphoenolpyruvate; Succinyl-CoA; Fumarate; (S)-Malate; Citrate; Isocitrate; cis-Aconitate; 2-(alpha-Hydroxyethyl)thiamine diphosphate; Oxalosuccinate; 3-Carboxy-1-hydroxypropyl-ThPP; Enzyme N6-(lipoyl)lysine; Enzyme N6-(dihydrolipoyl)lysine; [Dihydrolipoyllysine-residue succinyltransferase] S-succinyldihydrolipoyllysine; [Dihydrolipoyllysine-residue acetyltransferase] S-acetyldihydrolipoyllysine

Modules complete in this genome:
- Gluconeogenesis, oxaloacetate => fructose-6P (M00003)
- Pyruvate oxidation, pyruvate => acetyl-CoA (M00307)

Related pathways:
- Glycolysis / Gluconeogenesis; Fatty acid biosynthesis; Fatty acid degradation; Oxidative phosphorylation; Arginine biosynthesis; Alanine, aspartate and glutamate metabolism; Valine, leucine and isoleucine degradation; D-Amino acid metabolism; Glyoxylate and dicarboxylate metabolism
